A KEGG organism pathway
Organism: Propithecus coquereli (Coquerel's sifaka) (Eukaryotes > Animals > Mammals > Primates)
Derived from the reference map by orthology, which does not show that the pathway is active here.

## Interactions and regulation (reference wiring, genes placed by orthology)
* ELF1/ELF4/ELF2 induces expression of CASP7.
* PRDX2/PRDX4 inhibits XIAP.
* XIAP inhibits CASP7 and TRAF4.
* CASP7 inhibits BTF3L4/BTF3/105813627 [EGD1], LMNB2/LMNB1, EIF5 and PARP1.
* TRAF4 activates MAP3K5.
* MAP3K5 indirectly activates MAPK10/MAPK9/105815999 [JNK].
* MAPK10/MAPK9/105815999 [JNK] activates JUN by phosphorylation.
* JUN induces expression of DUSP10.
* DUSP10 inhibits MAPK10/MAPK9/105815999 [JNK].
* EIF2AK3 activates ATF4.
* ATF4 inhibits and represses expression of XIAP.
* HTRA2 inhibits XIAP.
* CASP8 activates CASP7.
* EGFR activates KRAS.
* KRAS activates BRAF.
* BRAF activates MAPK1/MAPK3.
* The complex of STK3 + SAV1 + LATS2/LATS1 inhibits and represses expression of XIAP.
* ATM activates TP63.
* ATR activates TP63.
* TRAF6 activates the complex of TAB2 + MAP3K7.
* MAP3K7 activates MAP2K7 by phosphorylation.
* MAP2K7 activates MAPK10/MAPK9/105815999 [JNK] by phosphorylation.

## Genes
* BTF3L4 (105806359): nascent polypeptide-associated complex subunit beta [K01527]
* 105813627: nascent polypeptide-associated complex subunit beta [K01527]
* BTF3 (105826508): nascent polypeptide-associated complex subunit beta [K01527]
* APAF1 (105826075): apoptotic protease-activating factor 1 [K02084]
* BOK (105824490): Bcl-2-related ovarian killer protein [K02561]
* TRAF6 (105814571): LOW QUALITY PROTEIN: TNF receptor-associated factor 6 [K03175; EC 2.3.2.27]
* EIF5 (105812611): translation initiation factor 5 [K03262]
* PRDX2 (105807906): peroxiredoxin-2 [K03386; EC 1.11.1.24]
* PRDX4 (105819971): peroxiredoxin-4 isoform X1 [K03386; EC 1.11.1.24]
* EGFR (105813943): epidermal growth factor receptor isoform X1 [K04361; EC 2.7.10.1]
* BRAF (105814677): serine/threonine-protein kinase B-raf [K04365; EC 2.7.11.1]
* MAPK1 (105810199): mitogen-activated protein kinase 1 [K04371; EC 2.7.11.24]
* MAPK3 (105823104): mitogen-activated protein kinase 3 [K04371; EC 2.7.11.24]
* ATF4 (105805232): cyclic AMP-dependent transcription factor ATF-4 [K04374]
* CASP7 (105826018): caspase-7 [K04397; EC 3.4.22.60]
* CASP8 (105819477): caspase-8 [K04398; EC 3.4.22.61]
* TAB2 (105819344): TGF-beta-activated kinase 1 and MAP3K7-binding protein 2 [K04404]
* STK3 (105809799): serine/threonine-protein kinase 3 isoform X1 [K04412]
* MAP3K5 (105827162): mitogen-activated protein kinase kinase kinase 5 [K04426; EC 2.7.11.25]
* MAP3K7 (105805315): mitogen-activated protein kinase kinase kinase 7 [K04427; EC 2.7.11.25]
* MAP2K7 (105807933): dual specificity mitogen-activated protein kinase kinase 7 isoform X1 [K04431; EC 2.7.12.2]
* MAPK10 (105812700): mitogen-activated protein kinase 10 isoform X1 [K04440; EC 2.7.11.24]
* 105815999: mitogen-activated protein kinase 8 [K04440; EC 2.7.11.24]
* MAPK9 (105823643): mitogen-activated protein kinase 9 isoform X1 [K04440; EC 2.7.11.24]
* JUN (105806347): transcription factor AP-1 [K04448]
* XIAP (105826835): E3 ubiquitin-protein ligase XIAP [K04725; EC 2.3.2.27]
* AIFM1 (105817653): apoptosis-inducing factor 1, mitochondrial [K04727; EC 1.-.-.-]
* ATM (105822182): LOW QUALITY PROTEIN: serine-protein kinase ATM [K04728; EC 2.7.11.1]
* TSPO (105805293): translocator protein [K05770]
* TSPO2 (105807496): translocator protein 2 [K05770]
* MFN2 (105824956): mitofusin-2 [K06030; EC 3.6.5.-]
* ATR (105812887): serine/threonine-protein kinase ATR [K06640; EC 2.7.11.1]
* LMNB2 (105811981): lamin-B2 [K07611]
* LMNB1 (105826355): lamin-B1 [K07611]
* KRAS (105807545): GTPase KRas [K07827]
* RHOT1 (105813583): mitochondrial Rho GTPase 1 isoform X1 [K07870; EC 3.6.5.-]
* HTRA2 (105821488): serine protease HTRA2, mitochondrial [K08669; EC 3.4.21.108]
* 105807375: cytochrome c [K08738]
* 105810555: cytochrome c [K08738]
* 105812509: cytochrome c [K08738]
* 105815609: cytochrome c [K08738]
* LATS2 (105808164): serine/threonine-protein kinase LATS2 [K08791; EC 2.7.11.1]
* LATS1 (105819353): serine/threonine-protein kinase LATS1 isoform X1 [K08791; EC 2.7.11.1]
* EIF2AK3 (105810299): eukaryotic translation initiation factor 2-alpha kinase 3 isoform X1 [K08860; EC 2.7.11.1]
* ELF1 (105813451): ETS-related transcription factor Elf-1 [K09428]
* ELF4 (105817548): ETS-related transcription factor Elf-4 [K09428]
* ELF2 (105818780): ETS-related transcription factor Elf-2 isoform X1 [K09428]
* TRAF4 (105813515): TNF receptor-associated factor 4 [K09848]
* TP63 (105806957): tumor protein 63 isoform X1 [K10149]
* BIRC6 (105816882): baculoviral IAP repeat-containing protein 6 [K10586; EC 2.3.2.23]
* SAV1 (105825913): scaffold protein salvador [K16686]
* DNM1L (105807585): dynamin-1-like protein isoform X1 [K17065; EC 3.6.5.5]
* DUSP10 (105824664): dual specificity protein phosphatase 10 isoform X1 [K20216; EC 3.1.3.16, 3.1.3.48]
* PARP1 (105810394): poly [ADP-ribose] polymerase 1 [K24070; EC 2.4.2.30]

Name of this pathway: Apoptosis - fly - Propithecus coquereli (Coquerel's sifaka)
KEGG pathway pcoq04214
Class: Cellular Processes > Cell growth and death
